Oxidative phosphorylation - Paracoccidioides brasiliensis
KEGG pathway pbn00190
Organism: Paracoccidioides brasiliensis (Eukaryotes > Fungi > Ascomycetes > Eurotiomycetes)
Derived from the reference map by orthology, which does not show that the pathway is active here.
Class: Metabolism > Energy metabolism

## Reactions
- Succinate + Quinone => Fumarate + Hydroquinone. Quinone + Succinate <=> Hydroquinone + Fumarate (R02164, EC 1.3.5.1). Catalysed by succinate dehydrogenase (ubiquinone) flavoprotein subunit: PADG_07475, PADG_00052; succinate dehydrogenase (ubiquinone) iron-sulfur subunit: PADG_08013; succinate dehydrogenase (ubiquinone) cytochrome b560 subunit: PADG_07470; succinate dehydrogenase (ubiquinone) membrane anchor subunit: PADG_06764.
- Ubiquinone + NADH + H+ => Ubiquinol + NAD+. Ubiquinone + NADH + H+ + 4 H+ <=> Ubiquinol + NAD+ + 4 H+ (R11945, EC 7.1.1.2). Catalysed by NADH dehydrogenase (ubiquinone) Fe-S protein 1: PADG_12148; NADH dehydrogenase (ubiquinone) Fe-S protein 2: PADG_07654; NADH dehydrogenase (ubiquinone) Fe-S protein 3: PADG_03516; NADH dehydrogenase (ubiquinone) Fe-S protein 7: PADG_03878; NADH dehydrogenase (ubiquinone) Fe-S protein 8: PADG_08216; NADH dehydrogenase (ubiquinone) flavoprotein 1: PADG_01679; NADH dehydrogenase (ubiquinone) flavoprotein 2: PADG_03786.
- Ubiquinone + Succinate <=> Ubiquinol + Fumarate (R13223, EC 1.3.5.1). Catalysed by succinate dehydrogenase (ubiquinone) flavoprotein subunit: PADG_07475, PADG_00052; succinate dehydrogenase (ubiquinone) iron-sulfur subunit: PADG_08013.

## Other genes on the map
- PADG_05403: uncharacterized protein [K03937]
- PADG_00492: uncharacterized protein [K03938]
- PADG_02745: uncharacterized protein [K03939]
- PADG_04699: uncharacterized protein [K03946]
- PADG_01366: uncharacterized protein [K03949]
- PADG_06279: uncharacterized protein [K03950]
- PADG_11513: uncharacterized protein [K03952]
- PADG_04878: NADH-ubiquinone oxidoreductase 40 kDa subunit, mitochondrial [K03953]
- PADG_08217: acyl carrier protein [K03955]
- PADG_04248: uncharacterized protein [K11353]
- PADG_02623: uncharacterized protein [K03959]
- PADG_03499: uncharacterized protein [K03963]
- PADG_04286: uncharacterized protein [K03964]
- PADG_05905: uncharacterized protein [K03965]
- PADG_05407: uncharacterized protein [K03885; EC 1.6.5.9]
- PADG_01982: uncharacterized protein [K03885; EC 1.6.5.9]
- PADG_05436: cytochrome b-c1 complex subunit Rieske, mitochondrial [K00411; EC 7.1.1.8]
- PADG_08394: ubiquinol--cytochrome-c reductase subunit 2 [K00415]
- PADG_01727: uncharacterized protein [K00416]
- PADG_04501: ubiquinol--cytochrome-c reductase subunit 7 [K00417]
- PADG_04613: ubiquinol--cytochrome-c reductase subunit 8 [K00418]
- PADG_03699: uncharacterized protein [K00419]
- PADG_03086: protoheme IX farnesyltransferase [K02257; EC 2.5.1.141]
- PADG_08367: uncharacterized protein [K02263]
- PADG_05750: cytochrome c oxidase subunit VI [K02264]
- PADG_04397: cytochrome c oxidase subunit 4, mitochondrial [K02265]
- PADG_06116: cytochrome c oxidase subunit VIa [K02266]
- PADG_06995: cytochrome c oxidase subunit VIb [K02267]
- PADG_06434: cytochrome c oxidase subunit VIIa [K02269]
- PADG_08292: uncharacterized protein [K02272]
- PADG_07058: uncharacterized protein [K02258]
- PADG_08470: uncharacterized protein [K02259; EC 1.17.99.9]
- PADG_06978: cytochrome c [K08738]
- PADG_02561: ATP synthase subunit alpha, mitochondrial [K02132]
- PADG_08349: ATP synthase subunit beta, mitochondrial [K02133; EC 7.1.2.2]
- PADG_07813: ATP synthase F1, gamma subunit [K02136]
- PADG_07789: ATP synthase subunit delta, mitochondrial [K02134]
- PADG_08373: uncharacterized protein [K02135]
- PADG_07042: ATP synthase F1, delta subunit [K02137]
- PADG_02578: ATP synthase subunit 4, mitochondrial [K02127]
- PADG_04729: ATP synthase subunit D, mitochondrial [K02138]
- PADG_02468: uncharacterized protein [K01549]
- PADG_05402: F1F0 ATP synthase subunit f [K02139]
- PADG_12152: F1F0 ATP synthase subunit g [K02140]
- PADG_00688: uncharacterized protein [K02141]
- PADG_05143: F1F0 ATP synthase subunit i [K02142]
- PADG_08666: uncharacterized protein [K02143]
- PADG_11981: V-type proton ATPase catalytic subunit A [K02145; EC 7.1.2.2]
- PADG_06956: V-type proton ATPase subunit B [K02147]
- PADG_02912: H(+)-transporting V1 sector ATPase subunit C [K02148]
- PADG_05586: V-type proton ATPase subunit D [K02149]
- PADG_07964: H(+)-transporting V1 sector ATPase subunit E [K02150]
- PADG_03175: V-type proton ATPase subunit F [K02151]
- PADG_01933: H(+)-transporting V1 sector ATPase subunit H [K02144]
- PADG_01703: H(+)-transporting V0 sector ATPase subunit a [K02154]
- PADG_07325: V-type ATPase, C subunit [K02155]
- PADG_04596: V-type proton ATPase proteolipid subunit [K02155]
- PADG_03391: V-type ATPase, C subunit [K03661]
- PADG_06843: V-type proton ATPase subunit D [K02146]
- PADG_08391: plasma membrane ATPase [K01535; EC 7.1.2.1]
- PADG_04175: inorganic pyrophosphatase [K01507; EC 3.6.1.1]

## Modules complete in this genome
- NADH dehydrogenase (ubiquinone) Fe-S protein/flavoprotein complex, mitochondria (M00143)
- Succinate dehydrogenase (ubiquinone) (M00148)
